Isoprenoid biosynthesis in Cutibacterium acnes KPA171202

Genome GCF_000008345.1 (Actinomycetota); 12 of 18 orthologous groups present.

- GlpA, Glycerol-3-phosphate dehydrogenase (COG0578; EC 1.1.5.3): PPA_RS11380 (WP_002530895.1, 544 aa)
  a quinone + sn-glycerol 3-phosphate = dihydroxyacetone phosphate + a quinol
- GpsA, Glycerol-3-phosphate dehydrogenase (COG0240; EC 1.1.1.94): PPA_RS11700 (WP_002524550.1, 355 aa)
  (1) sn-glycerol 3-phosphate + NAD(+) = dihydroxyacetone phosphate + NADH + H(+). (2) sn-glycerol 3-phosphate + NADP(+) = dihydroxyacetone phosphate + NADPH + H(+)
- DAK1, Dihydroxyacetone kinase (COG2376; EC 2.7.1.29;EC 2.7.1.121): PPA_RS03200 (WP_002551012.1, 576 aa), PPA_RS09785 (WP_002550414.1, 333 aa), PPA_RS09790 (WP_002523394.1, 218 aa)
  dihydroxyacetone + ATP = dihydroxyacetone phosphate + ADP + H(+); dihydroxyacetone + phosphoenolpyruvate = dihydroxyacetone phosphate + pyruvate
- GldA, Glycerol dehydrogenase (COG0371; EC 1.1.1.6): PPA_RS07515 (WP_002520231.1, 457 aa), PPA_RS11725 (WP_002517435.1, 454 aa)
  glycerol + NAD(+) = dihydroxyacetone + NADH + H(+)
- Idi, Isopentenyldiphosphate isomerase (COG1443; EC 5.3.3.2): PPA_RS10630 (WP_002530756.1, 199 aa)
  isopentenyl diphosphate = dimethylallyl diphosphate
- Dxr, 1-deoxy-D-xylulose 5-phosphate reductoisomerase (COG0743; EC 1.1.1.267): PPA_RS07625 (WP_002518367.1, 407 aa)
  2-C-methyl-D-erythritol 4-phosphate + NADP(+) = 1-deoxy-D-xylulose 5-phosphate + NADPH + H(+)
- IspA, Geranylgeranyl pyrophosphate synthase (COG0142; EC 2.5.1.10): PPA_RS03750 (WP_002513952.1, 365 aa), PPA_RS09665 (WP_002515404.1, 324 aa)
  isopentenyl diphosphate + (2E)-geranyl diphosphate = (2E,6E)-farnesyl diphosphate + diphosphate
- IspD, 2-C-methyl-D-erythritol 4-phosphate cytidylyltransferase (COG1211; EC 2.7.7.60): PPA_RS01805 (WP_002521161.1, 267 aa)
  2-C-methyl-D-erythritol 4-phosphate + CTP + H(+) = 4-CDP-2-C-methyl-D-erythritol + diphosphate
- IspE, 4-diphosphocytidyl-2-C-methyl-D-erythritol 2-phosphate synthase (COG1947; EC 2.7.1.148): PPA_RS02695 (WP_002516739.1, 323 aa)
  4-CDP-2-C-methyl-D-erythritol + ATP = 4-CDP-2-C-methyl-D-erythritol 2-phosphate + ADP + H(+)
- IspF, 2-C-methyl-D-erythritol 2,4-cyclodiphosphate synthase (COG0245; EC 4.6.1.12): PPA_RS01810 (WP_032496488.1, 167 aa)
  4-CDP-2-C-methyl-D-erythritol 2-phosphate = 2-C-methyl-D-erythritol 2,4-cyclic diphosphate + CMP
- IspG, 4-hydroxy-3-methylbut-2-enyl diphosphate synthase IspG/GcpE (COG0821; EC 1.17.7.1;EC 1.17.7.3): PPA_RS07605 (WP_002531094.1, 393 aa)
  (2E)-4-hydroxy-3-methylbut-2-enyl diphosphate + 2 oxidized [2Fe-2S]-[ferredoxin] + H2O = 2-C-methyl-D-erythritol 2,4-cyclic diphosphate + 2 reduced [2Fe-2S]-[ferredoxin] + H(+); (2E)-4-hydroxy-3-methylbut-2-enyl diphosphate + oxidized [flavodoxin] + H2O + 2 H(+) = 2-C-methyl-D-erythritol 2,4-cyclic diphosphate + reduced [flavodoxin]
- IspH, 4-Hydroxy-3-methylbut-2-enyl diphosphate reductase IspH (COG0761; EC 1.17.7.4): PPA_RS02950 (WP_002515204.1, 323 aa)
  (1) isopentenyl diphosphate + 2 oxidized [2Fe-2S]-[ferredoxin] + H2O = (2E)-4-hydroxy-3-methylbut-2-enyl diphosphate + 2 reduced [2Fe-2S]-[ferredoxin] + 2 H(+). (2) dimethylallyl diphosphate + 2 oxidized [2Fe-2S]-[ferredoxin] + H2O = (2E)-4-hydroxy-3-methylbut-2-enyl diphosphate + 2 reduced [2Fe-2S]-[ferredoxin] + 2 H(+)
Not found in this genome: PksG (COG3425), HMG1 (COG1257), ERG12 (COG1577), ERG8 (COG3890), MVD1 (COG3407), LldD (COG1304)
